Regulon: Zpz_sc00172.1.g00330.1.sm.mkhc targets
Species: Zoysia pacifica
Database: PlantRegMap
Method: promoter motif matches that lie in conserved elements or pass the FunTFBS conservation filter

Targets with a functional binding site (FunTFBS) (40):
Zpz_sc00004.1.g01280.1.sm.mkhc Zpz_sc00006.1.g00030.1.am.mk Zpz_sc00017.1.g01220.1.am.mk Zpz_sc00060.1.g00680.1.sm.mkhc Zpz_sc00146.1.g00150.1.sm.mkhc Zpz_sc00193.1.g00100.1.sm.mk Zpz_sc00237.1.g00620.1.am.mk Zpz_sc00258.1.g00120.1.am.mk Zpz_sc00355.1.g00150.1.am.mkhc Zpz_sc00371.1.g00310.1.sm.mkhc Zpz_sc00385.1.g00430.1.am.mk Zpz_sc00522.1.g00160.1.sm.mk Zpz_sc00526.1.g00020.1.am.mk Zpz_sc00535.1.g00130.1.sm.mkhc Zpz_sc00614.1.g00040.1.sm.mkhc Zpz_sc00642.1.g00060.1.sm.mk Zpz_sc00800.1.g00090.1.am.mkhc Zpz_sc00849.1.g00160.1.am.mk Zpz_sc00855.1.g00200.1.sm.mkhc Zpz_sc00911.1.g00160.1.sm.mk Zpz_sc00942.1.g00180.1.am.mk Zpz_sc00942.1.g00190.1.am.mk Zpz_sc01003.1.g00240.1.sm.mkhc Zpz_sc01042.1.g00250.1.am.mk Zpz_sc01074.1.g00150.1.sm.mkhc
Zpz_sc01185.1.g00020.1.am.mkhc Zpz_sc01241.1.g00130.1.sm.mkhc Zpz_sc01342.1.g00060.1.am.mk Zpz_sc01346.1.g00150.1.sm.mkhc Zpz_sc01346.1.g00160.1.am.mk Zpz_sc01416.1.g00100.1.am.mk Zpz_sc01784.1.g00010.1.sm.mkhc Zpz_sc01857.1.g00150.1.am.mk Zpz_sc02268.1.g00110.1.am.mk Zpz_sc02364.1.g00070.1.sm.mkhc Zpz_sc02418.1.g00010.1.sm.mk Zpz_sc02563.1.g00020.1.am.mk Zpz_sc02866.1.g00010.1.am.mk Zpz_sc02958.1.g00090.1.am.mk Zpz_sc03328.1.g00060.1.am.mk

Targets with a motif in a conserved element (124):
Zpz_sc00996.1.g00120.1.sm.mk, Zpz_sc00863.1.g00110.1.am.mk, Zpz_sc00386.1.g00110.1.sm.mk, Zpz_sc00527.1.g00420.1.am.mkhc, Zpz_sc01458.1.g00010.1.am.mk, Zpz_sc02713.1.g00070.1.sm.mkhc, Zpz_sc02692.1.g00010.1.sm.mkhc, Zpz_sc00210.1.g00520.1.am.mk, Zpz_sc00161.1.g00460.1.sm.mkhc, Zpz_sc00109.1.g00100.1.sm.mk, Zpz_sc04485.1.g00020.1.am.mk, Zpz_sc01733.1.g00200.1.am.mk, Zpz_sc02815.1.g00070.1.sm.mkhc, Zpz_sc00029.1.g00120.1.sm.mkhc, Zpz_sc00483.1.g00160.1.sm.mk, Zpz_sc00652.1.g00180.1.sm.mk, Zpz_sc03361.1.g00050.1.am.mk, Zpz_sc01879.1.g00220.1.am.mk, Zpz_sc00174.1.g00550.1.sm.mk, Zpz_sc00357.1.g00280.1.am.mk, Zpz_sc04249.1.g00010.1.am.mkhc, Zpz_sc01617.1.g00030.1.am.mk, Zpz_sc01312.1.g00130.1.sm.mk, Zpz_sc00016.1.g00950.1.sm.mkhc, Zpz_sc02254.1.g00150.1.am.mk,
Zpz_sc00366.1.g00220.1.am.mk, Zpz_sc00008.1.g00100.1.sm.mkhc, Zpz_sc00161.1.g00520.1.sm.mkhc, Zpz_sc01808.1.g00140.1.am.mkhc, Zpz_sc00055.1.g00390.1.sm.mkhc, Zpz_sc00457.1.g00030.1.sm.mkhc, Zpz_sc02173.1.g00100.1.sm.mkhc, Zpz_sc04069.1.g00030.1.am.mk, Zpz_sc00536.1.g00060.1.sm.mkhc, Zpz_sc00121.1.g00460.1.am.mk, Zpz_sc00171.1.g00260.1.am.mk, Zpz_sc00243.1.g00280.1.am.mk, Zpz_sc00097.1.g00760.1.sm.mk, Zpz_sc00764.1.g00190.1.am.mk, Zpz_sc00659.1.g00340.1.sm.mkhc, Zpz_sc00016.1.g01070.1.am.mk, Zpz_sc00563.1.g00090.1.am.mk, Zpz_sc03389.1.g00070.1.sm.mk, Zpz_sc00142.1.g00030.1.am.mk, Zpz_sc00313.1.g00080.1.sm.mkhc, Zpz_sc00792.1.g00040.1.sm.mk, Zpz_sc00001.1.g01370.1.sm.mkhc, Zpz_sc01863.1.g00020.1.sm.mk, Zpz_sc05040.1.g00030.1.sm.mk, Zpz_sc00636.1.g00340.1.am.mkhc,
Zpz_sc01239.1.g00070.1.am.mkhc, Zpz_sc00036.1.g00950.1.am.mk, Zpz_sc00414.1.g00050.1.am.mk, Zpz_sc02815.1.g00080.1.am.mk, Zpz_sc02046.1.g00040.1.am.mk, Zpz_sc03455.1.g00050.1.sm.mkhc, Zpz_sc03013.1.g00010.1.sm.mk, Zpz_sc00130.1.g00260.1.sm.mkhc, Zpz_sc00008.1.g00820.1.am.mk, Zpz_sc05178.1.g00030.1.am.mk, Zpz_sc00171.1.g00270.1.sm.mk, Zpz_sc00001.1.g02190.1.am.mk, Zpz_sc00381.1.g00370.1.am.mk, Zpz_sc01016.1.g00050.1.sm.mkhc, Zpz_sc00627.1.g00240.1.am.mkhc, Zpz_sc00314.1.g00370.1.am.mk, Zpz_sc03763.1.g00030.1.am.mk, Zpz_sc00643.1.g00170.1.sm.mkhc, Zpz_sc05181.1.g00010.1.am.mk, Zpz_sc02917.1.g00040.1.am.mkhc, Zpz_sc01617.1.g00020.1.am.mkhc, Zpz_sc03455.1.g00060.1.am.mk, Zpz_sc00150.1.g00290.1.sm.mkhc, Zpz_sc00356.1.g00320.1.sm.mkhc, Zpz_sc02025.1.g00100.1.sm.mkhc,
Zpz_sc00150.1.g00490.1.es.mkhc, Zpz_sc03643.1.g00050.1.am.mk, Zpz_sc00847.1.g00040.1.am.mkhc, Zpz_sc04844.1.g00020.1.am.mk, Zpz_sc00301.1.g00260.1.am.mkhc, Zpz_sc00026.1.g00060.1.sm.mkhc, Zpz_sc02421.1.g00120.1.am.mkhc, Zpz_sc01562.1.g00180.1.sm.mkhc, Zpz_sc00426.1.g00150.1.sm.mkhc, Zpz_sc04852.1.g00020.1.am.mkhc, Zpz_sc00541.1.g00080.1.sm.mkhc, Zpz_sc03228.1.g00010.1.am.mk, Zpz_sc00796.1.g00060.1.sm.mk, Zpz_sc04100.1.g00010.1.sm.mk, Zpz_sc00240.1.g00090.1.sm.mkhc, Zpz_sc00465.1.g00200.1.sm.mk, Zpz_sc01791.1.g00050.1.am.mk, Zpz_sc00142.1.g00020.1.am.mk, Zpz_sc00029.1.g00810.1.sm.mkhc, Zpz_sc04638.1.g00010.1.sm.mkhc, Zpz_sc01979.1.g00160.1.am.mk, Zpz_sc01932.1.g00090.1.am.mk, Zpz_sc00887.1.g00100.1.sm.mkhc, Zpz_sc00016.1.g00980.1.am.mkhc, Zpz_sc00699.1.g00230.1.am.mk,
Zpz_sc01035.1.g00030.1.am.mk, Zpz_sc04410.1.g00020.1.sm.mkhc, Zpz_sc01196.1.g00190.1.sm.mkhc, Zpz_sc02408.1.g00020.1.am.mk, Zpz_sc00011.1.g00740.1.sm.mkhc, Zpz_sc00733.1.g00030.1.am.mkhc, Zpz_sc04023.1.g00010.1.am.mk, Zpz_sc02594.1.g00080.1.sm.mk, Zpz_sc00068.1.g00140.1.sm.mkhc, Zpz_sc02548.1.g00020.1.am.mk, Zpz_sc01643.1.g00020.1.am.mk, Zpz_sc00121.1.g00200.1.am.mk, Zpz_sc02177.1.g00060.1.am.mk, Zpz_sc00847.1.g00030.1.am.mk, Zpz_sc00004.1.g00280.1.es.mkhc, Zpz_sc00058.1.g00560.1.sm.mk, Zpz_sc03361.1.g00060.1.am.mk, Zpz_sc04410.1.g00030.1.am.mk, Zpz_sc00627.1.g00120.1.sm.mk, Zpz_sc00586.1.g00300.1.sm.mkhc, Zpz_sc02095.1.g00150.1.am.mk, Zpz_sc00165.1.g00360.1.sm.mk, Zpz_sc01251.1.g00120.1.am.mkhc, Zpz_sc00121.1.g00190.1.sm.mkhc
